Hexose metabolism in Gillisia mitskevichiae

Class: Carbohydrate metabolism. Proteins placed by automatic annotation (unreviewed entries).

Member: aldose 1-epimerase (EC 5.1.3.3). Genes: BC962_2487 (A0A495PIZ7)
  alpha-D-glucose = beta-D-glucose [RHEA:10264]
